2518162.3 (emmamglass/ProbioticsAndWomensHealth): Methane metabolism
Organism: Peptacetobacter hominis
12 reactions and 17 genes.
The model file names no subsystems; reactions are grouped by the subsystem or pathway that their identifiers have in BiGG, VMH, KEGG or MetaCyc, so a group may be only a fragment of its pathway.
The model names genes by KEGG entries, such as cah:CAETHG_4043. These are probably homologs, not this organism's own genes.

reaction | equation | compartment | EC | gene rule | PMID
Methanol:Coenzyme M Methyltransferase | Methanol + CoM → Methyl CoM + H2O | cytosol | 2.1.1.-, 2.1.1.90 | cah:CAETHG_4043 or mmak:MMKA1_09200 or csci:HDCHBGLK_00477 | -
dimethylamine:5-hydroxybenzimidazolylcobamide Co-methyltransferase | (CH3)2NH + CoM ⇌ Methanamine + Methyl CoM | cytosol | 2.1.1.249 | psor:RSJ16_12570 or csci:HDCHBGLK_00478 | -
Methylamine:L-glutamate N-methyltransferase | L-Glutamate + Methanamine ⇌ N-Methyl-L-glutamate + NH3 | cytosol | 2.1.1.21 | byl:A4V09_20620 | -
rxn07849 | Formylmethanofuran + H2O ⇌ Methanofuran + Formate | cytosol | 1.2.99.5 | dsa:Desal_2666 | -
Formate dehydrogenase (NADP+) | NADP + Formate → NADPH + CO2 | cytosol | 1.17.1.10, 1.2.1.43 | dov:DSCO28_46070 or das:Daes_1334 | -
Fructose-Bisphosphate Aldolase, Putative | Glycerone-phosphate + Glyceraldehyde3-phosphate ⇌ D-fructose-1,6-bisphosphate | cytosol | 4.1.2.13 | phx:KGNDJEFE_02178 | -
Fructose-1,6-Bisphosphatase, Putative / D-Fructose-1,6-Bisphosphate 1-Phosphohydrolase, Putative / Fbpase, Putative | D-fructose-1,6-bisphosphate + H2O ⇌ Phosphate + D-fructose-6-phosphate | cytosol | 3.1.3.11 | phx:KGNDJEFE_01457 | -
Phosphofructokinase | ATP + D-fructose-6-phosphate ⇌ ADP + H+ + D-fructose-1,6-bisphosphate | cytosol | 2.7.1.11 | phx:KGNDJEFE_00463 | -
carbon-monoxide,water:ferredoxin oxidoreductase | CO2 + 3 H+ + Reducedferredoxin ⇌ CO + H2O + Oxidizedferredoxin | cytosol | 1.2.7.4 | phx:KGNDJEFE_00544 or twi:Thewi_0374 or phx:KGNDJEFE_00543 | -
(2S)-Lactyl-2-Diphospho-5'-Guanosine:7,8-Didemethyl-8-Hydroxy-5-Deazariboflavin Lactylphosphotransferase | 7,8-didemethyl-8-hydroxy-5-deazariboflavin + lactyl-(2)-diphospho-(5')-guanosine → 10-[(2S,3S,4R)-5-{[(1S)-1-carboxylatoethyl phosphonato]oxy}-2,3,4-trihydroxypentyl]-8-hydroxy- 2,4-dioxo-2H,3H,4H,10H-pyrimido[4,5-b]quinolin-3-ide + H+ + GMP | cytosol | 2.7.8.28 | gah:GAH_01892 | -
L-glutamate:coenzyme F420-0 ligase (GDP-forming) | 10-[(2S,3S,4R)-5-{[(1S)-1-carboxylatoethyl phosphonato]oxy}-2,3,4-trihydroxypentyl]-8-hydroxy- 2,4-dioxo-2H,3H,4H,10H-pyrimido[4,5-b]quinolin-3-ide + L-Glutamate + GTP → Coenzyme F420-1 + Phosphate + GDP + H+ | cytosol | 6.3.2.31 | mst:Msp_1402 | -
L-glutamate:coenzyme F420-1 ligase (GDP-forming) | Coenzyme F420-1 + L-Glutamate + GTP → Coenzyme F420 + Phosphate + GDP + H+ | cytosol | 6.3.2.34 | mst:Msp_1402 | -